# Protein homeostasis > ubiquitin-proteasome system > ubiquitin-fold protein conjugation > ubiquitin conjugation (ubiquitylation) > ubiquitin-ligase E3 activities > RING-domain E3 ligase activities > E3 ubiquitin ligase (DA2)

Organism: Erigeron canadensis
Source: MapMan bin assignment (PLAZA 5.0)

Genes assigned to this bin (2):
- ECA234G0652
- ECA236G5036

Identifier: 19.2.2.1.4.3.6
Parent bin: Protein homeostasis > ubiquitin-proteasome system > ubiquitin-fold protein conjugation > ubiquitin conjugation (ubiquitylation) > ubiquitin-ligase E3 activities > RING-domain E3 ligase activities
